2725477.13 (emmamglass/ProbioticsAndWomensHealth): Caprolactam degradation
Organism: Pseudomonas tohonis
5 reactions and 16 genes.
The model file names no subsystems; reactions are grouped by the subsystem or pathway that their identifiers have in BiGG, VMH, KEGG or MetaCyc, so a group may be only a fragment of its pathway.
Identifiers like aci:ACIAD2339 are KEGG genes, often of other species, which seem to stand in for this genome's matching genes.

1. Cyclohexanone,Nadph:Oxygen Oxidoreductase (6-Hydroxylating 1,2-Lactonizing) (rxn01598_c), EC 1.14.13.22
   NADPH + O2 + Cyclohexanone + H+ => 2-Oxepanone + NADP + H2O  (cytosol)
   Genes: aci:ACIAD2339

2. epsilon-Caprolactone lactonohydrolase (rxn02663_c), EC 3.1.1.-, 3.1.1.17
   H2O + 2-Oxepanone => 6-Hydroxyhexanoate + H+  (cytosol)
   Genes: lmoi:VV02_16325 or kphy:AOZ06_24390 or pset:THL1_2258 or lmoi:VV02_08280 or brk:CWS35_14895

3. rxn04472 (rxn04472_c), EC 1.14.13.22
   2-Hydroxycyclohexan-1-one + NADPH + O2 + H+ => 1-Oxa-2-oxo-3-hydroxycycloheptane + H2O + NADP  (cytosol)
   Genes: aci:ACIAD2339

4. N-cyclohexylformamide hydro-lyase (rxn04023_c), EC 4.2.1.103
   N-Cyclohexylformamide + H+ <=> Cyclohexyl isocyanide + H2O  (cytosol)
   Genes: lrz:BJI69_17595 or tgr:Tgr7_1680 or mym:A176_005178 or sacc:EYD13_19550 or gur:Gura_3530 or mlg:CWB41_14540 or dko:I596_3290 or pmad:BAY61_15805

5. rxn04754 (rxn04754_c), EC 1.14.15.-
   Cyclohexane + NADH + O2 + H+ => Hexalin + H2O + NAD  (cytosol)
   Genes: pcq:PcP3B5_31900 or pap:PSPA7_3808

Genes: aci:ACIAD2339, lmoi:VV02_16325, kphy:AOZ06_24390, pset:THL1_2258, lmoi:VV02_08280, brk:CWS35_14895, lrz:BJI69_17595, tgr:Tgr7_1680, mym:A176_005178, sacc:EYD13_19550, gur:Gura_3530, mlg:CWB41_14540, dko:I596_3290, pmad:BAY61_15805, pcq:PcP3B5_31900, pap:PSPA7_3808